Proline biosynthesis in Thermocrinis albus DSM 14484

Genome GCF_000025605.1 (Aquificota); 3 of 4 orthologous groups present.

- ProB, Glutamate 5-kinase (COG0263; EC 2.7.2.11): THAL_RS07935 (WP_012992595.1, 353 aa)
- ProA, Gamma-glutamyl phosphate reductase (COG0014; EC 1.2.1.41): THAL_RS01185 (WP_012991282.1, 441 aa)
- ProC, Pyrroline-5-carboxylate reductase (COG0345; EC 1.5.1.2): THAL_RS00890 (WP_012991223.1, 257 aa)
Not found in this genome: OCDMu (COG2423)
